Urea cycle in Psychrobacillus psychrotolerans

Class: Nitrogen metabolism. Proteins placed by automatic annotation (unreviewed entries).

Sub-pathway: L-ornithine and urea from L-arginine
Step 1 of 1: arginase (EC 3.5.3.1). Genes: SAMN05421670_2637 (A0A1I5ZFN3)
  L-arginine + H2O = urea + L-ornithine [RHEA:20569]
